One subsystem of AGORA2 Bacillus licheniformis ERR2230161, a genome-scale metabolic model of Bacillus licheniformis ERR2230161, version 2.01: 7 reactions and 6 genes.

1. Acetyl-L,L-diaminopimelate aminotransferase, EC 2.6.1.-
   2-Oxoglutarate + N6-Acetyl-LL-2,6-diaminoheptanedioate ⇌ N Acetyl L 2 amino 6 oxopimelate + L-glutamate  (cytosol)
   Genes: ERR2230161.contigs.RAST.CDS.3143

2. N-acetyl-L,L-diaminopimelate deacetylase irreversible
   Water + N6-Acetyl-LL-2,6-diaminoheptanedioate → LL-2,6-Diaminoheptanedioate + Acetate  (cytosol)
   Genes: ERR2230161.contigs.RAST.CDS.3166

3. diaminopimelate epimerase, EC 5.1.1.7
   LL-2,6-Diaminoheptanedioate ⇌ meso-2,6-Diaminoheptanedioate  (cytosol)
   Genes: ERR2230161.contigs.RAST.CDS.2234

4. diaminopimelate decarboxylase, EC 4.1.1.20
   meso-2,6-Diaminoheptanedioate + proton → Carbon dioxide + L-lysine  (cytosol)
   Genes: ERR2230161.contigs.RAST.CDS.684

5. Lysine 2,3-aminomutase (EC 5.4.3.2)
   L-lysine ⇌ (3S)-3,6-Diaminohexanoate  (cytosol)
   Genes: ERR2230161.contigs.RAST.CDS.2048

6. lysine decarboxylase, EC 4.1.1.18
   proton + L-lysine → 1,5-Diaminopentane + Carbon dioxide  (cytosol)
   Genes: ERR2230161.contigs.RAST.CDS.3215

7. L-2-Amino-6-oxopimelate conversion to 2,3,4,5-Tetrahydrodipicolinate (spontaneous)
   L-2-Amino-6-oxopimelate → Water + proton + 2,3,4,5-Tetrahydrodipicolinate  (cytosol)

Subsystem: Lysine metabolism